EMBL GEMs Arthrobacter enclensis NIO 1008: Central Metabolism
Organism: Arthrobacter enclensis NIO 1008
3 reactions and 8 genes.
The model file names no subsystems; reactions are grouped by the subsystem or pathway that their identifiers have in BiGG, VMH, KEGG or MetaCyc, so a group may be only a fragment of its pathway.

1. Glycerol-3-phosphate dehydrogenase (FAD), EC 1.1.99.5
   FAD + Glycerol 3-phosphate -> Dihydroxyacetone phosphate + FADH2  (cytosol)
   Genes: WP_058267396.1

2. Inositol 2-dehydrogenase, EC 1.1.1.18
   Myo-Inositol + NAD+ -> H+ + NADH + 2-Inosose  (cytosol)
   Genes: WP_058266168.1 or WP_058267897.1 or WP_058269457.1

3. 3-oxoacid CoA-transferase (Succinyl-CoA: acetoacetate), EC 2.8.3.5
   Acetoacetate + Succinyl-CoA -> Acetoacetyl-CoA + Succinate  (cytosol)
   Genes: WP_058268953.1 or WP_058268955.1 or (WP_058268953.1 and WP_058268955.1) or (WP_058268953.1 and WP_058269129.1) or (WP_058269128.1 and WP_058269129.1)

Genes: WP_058267396.1, WP_058266168.1, WP_058267897.1, WP_058269457.1, WP_058268953.1, WP_058268955.1, WP_058269129.1, WP_058269128.1